Regulon: Jcr4S01668.10 targets
Species: Jatropha curcas
Database: PlantRegMap
Method: promoter scan with the factor's binding motif, no further support

Genes with the motif in their promoter (458):
Jcr4S00004.430 Jcr4S00005.230 Jcr4S00030.100 Jcr4S00033.50 Jcr4S00038.120 Jcr4S00043.110 Jcr4S00043.120 Jcr4S00050.10 Jcr4S00051.60 Jcr4S00060.10 Jcr4S00062.80 Jcr4S00067.140 Jcr4S00075.70 Jcr4S00079.70 Jcr4S00094.90 Jcr4S00095.120 Jcr4S00098.240 Jcr4S00105.120 Jcr4S00107.20 Jcr4S00123.10 Jcr4S00131.130 Jcr4S00132.50 Jcr4S00138.140 Jcr4S00141.150 Jcr4S00143.30
Jcr4S00155.10 Jcr4S00156.130 Jcr4S00158.210 Jcr4S00166.30 Jcr4S00182.50 Jcr4S00187.50 Jcr4S00210.10 Jcr4S00230.90 Jcr4S00244.80 Jcr4S00260.30 Jcr4S00261.50 Jcr4S00273.160 Jcr4S00275.100 Jcr4S00282.100 Jcr4S00296.140 Jcr4S00324.20 Jcr4S00354.20 Jcr4S00358.100 Jcr4S00358.90 Jcr4S00363.140 Jcr4S00375.80 Jcr4S00410.50 Jcr4S00429.40 Jcr4S00455.20 Jcr4S00455.40
Jcr4S00468.140 Jcr4S00478.30 Jcr4S00497.110 Jcr4S00498.30 Jcr4S00504.20 Jcr4S00504.80 Jcr4S00520.50 Jcr4S00528.120 Jcr4S00532.30 Jcr4S00532.40 Jcr4S00546.20 Jcr4S00570.120 Jcr4S00635.20 Jcr4S00664.70 Jcr4S00672.80 Jcr4S00698.20 Jcr4S00733.50 Jcr4S00737.90 Jcr4S00760.100 Jcr4S00768.100 Jcr4S00781.10 Jcr4S00781.60 Jcr4S00781.70 Jcr4S00818.120 Jcr4S00833.10
Jcr4S00846.80 Jcr4S00850.10 Jcr4S00879.30 Jcr4S00937.30 Jcr4S00969.70 Jcr4S01018.30 Jcr4S01018.80 Jcr4S01026.40 Jcr4S01099.20 Jcr4S01132.30 Jcr4S01139.20 Jcr4S01159.70 Jcr4S01169.20 Jcr4S01200.10 Jcr4S01202.20 Jcr4S01215.170 Jcr4S01229.20 Jcr4S01266.20 Jcr4S01294.40 Jcr4S01347.20 Jcr4S01357.60 Jcr4S01452.60 Jcr4S01465.20 Jcr4S01474.130 Jcr4S01478.90
Jcr4S01494.30 Jcr4S01504.30 Jcr4S01524.30 Jcr4S01569.100 Jcr4S01571.40 Jcr4S01602.20 Jcr4S01614.50 Jcr4S01622.10 Jcr4S01830.10 Jcr4S01867.20 Jcr4S01867.50 Jcr4S01886.50 Jcr4S01909.50 Jcr4S01922.40 Jcr4S01948.10 Jcr4S01991.60 Jcr4S01993.10 Jcr4S02007.20 Jcr4S02013.10 Jcr4S02039.90 Jcr4S02135.10 Jcr4S02145.60 Jcr4S02153.40 Jcr4S02170.30 Jcr4S02183.20
Jcr4S02183.40 Jcr4S02185.10 Jcr4S02227.40 Jcr4S02229.10 Jcr4S02330.10 Jcr4S02343.30 Jcr4S02513.50 Jcr4S02531.10 Jcr4S02540.40 Jcr4S02551.10 Jcr4S02581.10 Jcr4S02592.10 Jcr4S02592.20 Jcr4S02604.40 Jcr4S02612.50 Jcr4S02621.60 Jcr4S02632.20 Jcr4S02655.60 Jcr4S02686.10 Jcr4S02703.20 Jcr4S02739.70 Jcr4S02760.20 Jcr4S02773.30 Jcr4S02883.20 Jcr4S02897.10
Jcr4S02910.50 Jcr4S02969.10 Jcr4S03042.10 Jcr4S03043.10 Jcr4S03058.70 Jcr4S03095.40 Jcr4S03118.60 Jcr4S03130.50 Jcr4S03169.20 Jcr4S03228.20 Jcr4S03232.30 Jcr4S03311.20 Jcr4S03330.20 Jcr4S03371.20 Jcr4S03381.30 Jcr4S03405.20 Jcr4S03540.10 Jcr4S03541.10 Jcr4S03558.10 Jcr4S03560.50 Jcr4S03576.90 Jcr4S03627.20 Jcr4S03741.20 Jcr4S03746.30 Jcr4S03765.20
Jcr4S03847.70 Jcr4S04115.10 Jcr4S04123.10 Jcr4S04273.30 Jcr4S04389.50 Jcr4S04455.10 Jcr4S04549.10 Jcr4S04554.10 Jcr4S04672.10 Jcr4S04743.10 Jcr4S04746.10 Jcr4S04752.20 Jcr4S04811.20 Jcr4S04812.40 Jcr4S04837.20 Jcr4S04915.20 Jcr4S04936.10 Jcr4S04981.20 Jcr4S05033.30 Jcr4S05044.10 Jcr4S05078.10 Jcr4S05130.50 Jcr4S05136.20 Jcr4S05211.10 Jcr4S05286.20
Jcr4S05353.30 Jcr4S05414.40 Jcr4S05423.10 Jcr4S05475.30 Jcr4S05557.60 Jcr4S05673.10 Jcr4S05683.20 Jcr4S05718.10 Jcr4S05922.10 Jcr4S05980.10 Jcr4S06021.50 Jcr4S06027.30 Jcr4S06032.10 Jcr4S06097.30 Jcr4S06100.10 Jcr4S06151.20 Jcr4S06177.20 Jcr4S06181.20 Jcr4S06234.10 Jcr4S06234.20 Jcr4S06370.10 Jcr4S06436.20 Jcr4S06473.10 Jcr4S06476.20 Jcr4S06522.10
Jcr4S06577.10 Jcr4S06582.10 Jcr4S06592.10 Jcr4S06598.10 Jcr4S06647.30 Jcr4S06852.10 Jcr4S06945.10 Jcr4S06975.20 Jcr4S07134.40 Jcr4S07136.20 Jcr4S07158.20 Jcr4S07235.20 Jcr4S07308.30 Jcr4S07370.40 Jcr4S07394.20 Jcr4S07405.10 Jcr4S07580.20 Jcr4S07647.40 Jcr4S07656.10 Jcr4S07669.10 Jcr4S07734.20 Jcr4S07735.10 Jcr4S07921.20 Jcr4S07949.30 Jcr4S07967.50
Jcr4S07970.10 Jcr4S08022.20 Jcr4S08039.20 Jcr4S08042.10 Jcr4S08052.40 Jcr4S08267.30 Jcr4S08322.30 Jcr4S08363.20 Jcr4S08437.20 Jcr4S08446.10 Jcr4S08460.20 Jcr4S08463.10 Jcr4S08554.10 Jcr4S08574.30 Jcr4S08607.10 Jcr4S08665.30 Jcr4S08826.10 Jcr4S08905.10 Jcr4S08959.10 Jcr4S09209.40 Jcr4S09246.10 Jcr4S09279.20 Jcr4S09471.20 Jcr4S09480.40 Jcr4S09554.40
Jcr4S09821.10 Jcr4S10013.20 Jcr4S10070.10 Jcr4S10232.20 Jcr4S10299.10 Jcr4S10725.10 Jcr4S10913.10 Jcr4S10932.10 Jcr4S10964.10 Jcr4S10990.10 Jcr4S11179.10 Jcr4S11179.20 Jcr4S11265.10 Jcr4S11402.30 Jcr4S11445.20 Jcr4S11479.30 Jcr4S11618.10 Jcr4S11705.10 Jcr4S11856.30 Jcr4S11905.10 Jcr4S11929.10 Jcr4S12041.20 Jcr4S12122.10 Jcr4S12274.10 Jcr4S12355.20
Jcr4S12454.10 Jcr4S12470.10 Jcr4S12667.10 Jcr4S12747.10 Jcr4S12792.10 Jcr4S12876.20 Jcr4S13036.10 Jcr4S13095.10 Jcr4S13128.10 Jcr4S13171.30 Jcr4S13193.10 Jcr4S13467.30 Jcr4S13561.10 Jcr4S13643.50 Jcr4S13691.10 Jcr4S13698.20 Jcr4S13767.40 Jcr4S13870.20 Jcr4S14191.10 Jcr4S14262.10 Jcr4S14277.10 Jcr4S14418.10 Jcr4S14522.10 Jcr4S14571.10 Jcr4S14572.10
Jcr4S14988.10 Jcr4S15341.10 Jcr4S15477.10 Jcr4S15486.10 Jcr4S15535.10 Jcr4S15596.20 Jcr4S15758.10 Jcr4S15850.10 Jcr4S15879.10 Jcr4S15921.20 Jcr4S15943.10 Jcr4S15949.20 Jcr4S15992.30 Jcr4S15997.10 Jcr4S16034.10 Jcr4S16058.30 Jcr4S16227.10 Jcr4S16236.10 Jcr4S16299.10 Jcr4S16417.10 Jcr4S16538.10 Jcr4S16590.20 Jcr4S16615.40 Jcr4S16658.10 Jcr4S16780.10
Jcr4S16824.10 Jcr4S16861.10 Jcr4S16862.10 Jcr4S16915.20 Jcr4S16981.30 Jcr4S17345.20 Jcr4S17455.10 Jcr4S17610.20 Jcr4S17664.20 Jcr4S17686.10 Jcr4S17721.10 Jcr4S17755.10 Jcr4S18418.10 Jcr4S18804.20 Jcr4S18846.10 Jcr4S19014.10 Jcr4S19488.10 Jcr4S19498.10 Jcr4S19550.20 Jcr4S19623.20 Jcr4S19738.10 Jcr4S19943.10 Jcr4S19969.10 Jcr4S20111.10 Jcr4S20132.20
Jcr4S20150.20 Jcr4S20188.20 Jcr4S20213.20 Jcr4S20288.40 Jcr4S20325.10 Jcr4S20607.20 Jcr4S20622.10 Jcr4S20850.10 Jcr4S20962.10 Jcr4S20991.10 Jcr4S21294.20 Jcr4S21323.30 Jcr4S21348.10 Jcr4S21385.10 Jcr4S21594.10 Jcr4S21605.10 Jcr4S22169.20 Jcr4S22491.20 Jcr4S23010.10 Jcr4S23360.10 Jcr4S23543.10 Jcr4S23545.10 Jcr4S23663.10 Jcr4S23983.10 Jcr4S24158.20
Jcr4S24383.10 Jcr4S24516.10 Jcr4S24883.10 Jcr4S25527.20 Jcr4S25543.10 Jcr4S25617.10 Jcr4S25727.20 Jcr4S25836.10 Jcr4S26001.10 Jcr4S26066.10 Jcr4S26577.20 Jcr4S26589.20 Jcr4S26717.10 Jcr4S26915.10 Jcr4S26942.10 Jcr4S26960.20 Jcr4S26997.10 Jcr4S27099.30 Jcr4S27265.10 Jcr4S27493.10 Jcr4S27522.10 Jcr4S27611.10 Jcr4S27862.10 Jcr4S27964.10 Jcr4S28381.10
Jcr4S28408.20 Jcr4U28869.10 Jcr4U28981.10 Jcr4U29887.30 Jcr4U30344.10 Jcr4U30434.10 Jcr4U30625.10 Jcr4U30703.10 Jcr4U30725.10 Jcr4U30739.20 Jcr4U30926.10 Jcr4U30967.20 Jcr4U31087.20 Jcr4U31135.20 Jcr4U31322.10 Jcr4U31429.20 Jcr4U31988.10 Jcr4U32001.10 Jcr4U32014.20 Jcr4U32311.10 Jcr4U32628.10 Jcr4U32701.10 Jcr4U32954.10 Jcr4U33107.10 Jcr4U33233.10
Jcr4U33237.10 Jcr4U33386.10 Jcr4U34210.10 Jcr4U35257.10 Jcr4U36164.10 Jcr4U37132.10 Jcr4U37290.10 Jcr4U38919.10
